Pathway: Mismatch repair - Streptomyces dengpaensis
KEGG pathway sdx03430
Organism: Streptomyces dengpaensis (Prokaryotes > Bacteria > Actinomycetota > Streptomyces)
Derived from the reference map by orthology, which does not show that the pathway is active here.
Class: Genetic Information Processing > Replication and repair

Genes
- C4B68_07965: DNA helicase II [K03657; EC 5.6.2.4]
- C4B68_13630: ATP-dependent DNA helicase UvrD2 [K03657; EC 5.6.2.4]
- C4B68_13660: ATP-dependent helicase [K03657; EC 5.6.2.4]
- pcrA (C4B68_15640): DNA helicase PcrA [K03657; EC 5.6.2.4]
- C4B68_28535: hypothetical protein [K03657; EC 5.6.2.4]
- C4B68_14260: exodeoxyribonuclease VII large subunit [K03601; EC 3.1.11.6]
- C4B68_14265: exodeoxyribonuclease VII small subunit [K03602; EC 3.1.11.6]
- C4B68_20150: single-stranded DNA-binding protein [K03111]
- C4B68_24495: single-stranded DNA-binding protein [K03111]
- C4B68_26050: single-stranded DNA-binding protein [K03111]
- C4B68_29860: DNA polymerase III subunit alpha [K02337; EC 2.7.7.7]
- C4B68_20000: DNA polymerase III subunit beta [K02338; EC 2.7.7.7]
- dnaN (C4B68_40680): DNA polymerase III subunit beta [K02338; EC 2.7.7.7]
- C4B68_20995: DNA polymerase III subunit gamma and tau [K02343; EC 2.7.7.7]
- holA (C4B68_26965): DNA polymerase III subunit delta [K02340; EC 2.7.7.7]
- C4B68_18000: DNA polymerase III subunit delta' [K02341; EC 2.7.7.7]
- C4B68_09085: 3'-5' exonuclease [K02342; EC 2.7.7.7]
- C4B68_31255: DNA polymerase III subunit epsilon [K02342; EC 2.7.7.7]
- C4B68_33230: 3'-5' exonuclease [K02342; EC 2.7.7.7]
- C4B68_02260: NAD-dependent DNA ligase LigA [K01972; EC 6.5.1.2]
- C4B68_11755: NAD-dependent DNA ligase LigA [K01972; EC 6.5.1.2]
